Lipid IV(A) biosynthesis in Hyphomonas pacifica

Class: Glycolipid biosynthesis. Proteins placed by automatic annotation (unreviewed entries).

Sub-pathway: lipid IV(A) from (3R)-3-hydroxytetradecanoyl-[acyl-carrier-protein] and UDP-N-acetyl-alpha-D-glucosamine
Step 2 of 6: UDP-3-O-acyl-N-acetylglucosamine deacetylase (EC 3.5.1.108). Genes: lpxC (HY3_00245, A0A062U491)
  a UDP-3-O-[(3R)-3-hydroxyacyl]-N-acetyl-alpha-D-glucosamine + H2O = a UDP-3-O-[(3R)-3-hydroxyacyl]-alpha-D-glucosamine + acetate [RHEA:67816]
Step 6 of 6: tetraacyldisaccharide 4'-kinase (EC 2.7.1.130). Genes: lpxK (HY3_11480, A0A062U335)
  a lipid A disaccharide + ATP = a lipid IVA + ADP + H(+) [RHEA:67840]
